GMP biosynthesis in Microbispora rosea

Class: Purine metabolism. Proteins placed by automatic annotation (unreviewed entries).

Sub-pathway: GMP from XMP (L-Gln route)
Step 1 of 1: GMP synthase (glutamine-hydrolyzing) (EC 6.3.5.2). Genes: guaA (SAMN05421833_10291, A0A1N6SRK5)
  XMP + L-glutamine + ATP + H2O = GMP + L-glutamate + AMP + diphosphate + 2 H(+) [RHEA:11680]
